Organism: Marininema mesophilum. Proteins placed by automatic annotation (unreviewed entries).

Member: N-acetylmuramic acid 6-phosphate etherase (EC 4.2.1.126). Genes: murQ (SAMN05444487_113106, A0A1H3AKJ6)
  N-acetyl-D-muramate 6-phosphate + H2O = N-acetyl-D-glucosamine 6-phosphate + (R)-lactate [RHEA:26410]

Pathway: N-acetylmuramate degradation (amino-sugar metabolism) in Marininema mesophilum.
